Organism: Amycolatopsis saalfeldensis. Proteins placed by automatic annotation (unreviewed entries).

Other members. Genes: SAMN04489732_13238 (A0A1H8YNU6)

Pathway: L-ascorbate biosynthesis (cofactor biosynthesis) in Amycolatopsis saalfeldensis.
